Transport in unclassified Prevotella (metagenomic species pangenome msp_0549)
Subsystem of Gut microbiome atlas model msp_0549, a genome-scale metabolic model of unclassified Prevotella (metagenomic species pangenome msp_0549). It holds 164 reactions.
The model file names no subsystems; reactions are grouped by the subsystem or pathway that their identifiers have in BiGG, VMH, KEGG or MetaCyc, so a group may be only a fragment of its pathway.

1. t_Cl
   Cl- [boundary] ⇌ Cl- [cytosol]

2. t_Sulfate
   Sulfate [boundary] ⇌ Sulfate [cytosol]

3. t_Cu2+
   Cu2+ [boundary] ⇌ Cu2+ [cytosol]

4. t_Mg
   Mg [boundary] ⇌ Mg [cytosol]

5. t_Ca2+
   Ca2+ [boundary] ⇌ Ca2+ [cytosol]

6. t_NH3
   NH3 [boundary] ⇌ NH3 [cytosol]

7. t_H2O
   H2O [boundary] ⇌ H2O [cytosol]

8. t_Biomass
   Biomass [boundary] ⇌ Biomass [cytosol]

9. t_Butyrate
   Butyrate [boundary] ⇌ Butyrate [cytosol]

10. t_D-Lactate
   D-Lactate [boundary] ⇌ D-Lactate [cytosol]

11. t_Ethanol
   Ethanol [boundary] ⇌ Ethanol [cytosol]

12. t_Formate
   Formate [boundary] ⇌ Formate [cytosol]

13. t_H2
   H2 [boundary] ⇌ H2 [cytosol]

14. t_L-Lactate
   L-Lactate [boundary] ⇌ L-Lactate [cytosol]

15. t_Nitrite
   Nitrite [boundary] ⇌ Nitrite [cytosol]

16. t_Phosphate
   Phosphate [boundary] ⇌ Phosphate [cytosol]

17. t_Propionate
   Propionate [boundary] ⇌ Propionate [cytosol]

18. t_O2
   O2 [boundary] ⇌ O2 [cytosol]

19. t_D-Glucose
   D-Glucose [boundary] ⇌ D-Glucose [cytosol]

20. t_CO2
   CO2 [boundary] ⇌ CO2 [cytosol]

21. t_Acetate
   Acetate [boundary] ⇌ Acetate [cytosol]

22. t_Succinate
   Succinate [boundary] ⇌ Succinate [cytosol]

23. t_(S,S)-2,3-Butanediol
   (S,S)-2,3-Butanediol [boundary] ⇌ (S,S)-2,3-Butanediol [cytosol]

24. t_BDOH
   BDOH [boundary] ⇌ BDOH [cytosol]

25. t_H2S
   H2S [boundary] ⇌ H2S [cytosol]

26. t_Fe2
   Fe2+ [boundary] ⇌ Fe2+ [cytosol]

27. t_fe3
   fe3 [boundary] ⇌ fe3 [cytosol]

28. t_Acetaldehyde
   Acetaldehyde [boundary] ⇌ Acetaldehyde [cytosol]

29. t_Adenosine
   Adenosine [boundary] ⇌ Adenosine [cytosol]

30. t_Allantoin
   Allantoin [boundary] ⇌ Allantoin [cytosol]

31. t_AMP
   AMP [boundary] ⇌ AMP [cytosol]

32. t_Amylotriose
   Amylotriose [boundary] ⇌ Amylotriose [cytosol]

33. t_BIOT
   BIOT [boundary] ⇌ BIOT [cytosol]

34. t_Choline
   Choline [boundary] ⇌ Choline [cytosol]

35. t_Cytidine
   Cytidine [boundary] ⇌ Cytidine [cytosol]

36. t_Cytosine
   Cytosine [boundary] ⇌ Cytosine [cytosol]

37. t_DAlanine
   D-Alanine [boundary] ⇌ D-Alanine [cytosol]

38. t_Deoxyadenosine
   Deoxyadenosine [boundary] ⇌ Deoxyadenosine [cytosol]

39. t_Deoxycytidine
   Deoxycytidine [boundary] ⇌ Deoxycytidine [cytosol]

40. t_Deoxyguanosine
   Deoxyguanosine [boundary] ⇌ Deoxyguanosine [cytosol]

41. t_Deoxyinosine
   Deoxyinosine [boundary] ⇌ Deoxyinosine [cytosol]

42. t_Deoxyuridine
   Deoxyuridine [boundary] ⇌ Deoxyuridine [cytosol]

43. t_DRibose
   D-Ribose [boundary] ⇌ D-Ribose [cytosol]

44. t_DSerine
   D-Serine [boundary] ⇌ D-Serine [cytosol]

45. t_GLUM
   GLUM [boundary] ⇌ GLUM [cytosol]

46. t_Glycerol
   Glycerol [boundary] ⇌ Glycerol [cytosol]

47. t_GSH
   GSH [boundary] ⇌ GSH [cytosol]

48. t_Guanine
   Guanine [boundary] ⇌ Guanine [cytosol]

49. t_H2S2O3
   H2S2O3 [boundary] ⇌ H2S2O3 [cytosol]

50. t_Heme
   Heme [boundary] ⇌ Heme [cytosol]

51. t_Homocysteine
   Homocysteine [boundary] ⇌ Homocysteine [cytosol]

52. t_HYXN
   HYXN [boundary] ⇌ HYXN [cytosol]

53. t_Inosine
   Inosine [boundary] ⇌ Inosine [cytosol]

54. t_LACT
   LACT [boundary] ⇌ LACT [cytosol]

55. t_LAlanine
   L-Alanine [boundary] ⇌ L-Alanine [cytosol]

56. t_LArabinose
   L-Arabinose [boundary] ⇌ L-Arabinose [cytosol]

57. t_LArginine
   L-Arginine [boundary] ⇌ L-Arginine [cytosol]

58. t_LAsparagine
   L-Asparagine [boundary] ⇌ L-Asparagine [cytosol]

59. t_LAspartate
   L-Aspartate [boundary] ⇌ L-Aspartate [cytosol]

60. t_LCysteine
   L-Cysteine [boundary] ⇌ L-Cysteine [cytosol]

61. t_LGlutamate
   L-Glutamate [boundary] ⇌ L-Glutamate [cytosol]

62. t_LGlutamine
   L-Glutamine [boundary] ⇌ L-Glutamine [cytosol]

63. t_LHistidine
   L-Histidine [boundary] ⇌ L-Histidine [cytosol]

64. t_LInositol
   L-Inositol [boundary] ⇌ L-Inositol [cytosol]

65. t_LIsoleucine
   L-Isoleucine [boundary] ⇌ L-Isoleucine [cytosol]

66. t_LLeucine
   L-Leucine [boundary] ⇌ L-Leucine [cytosol]

67. t_LLysine
   L-Lysine [boundary] ⇌ L-Lysine [cytosol]

68. t_LMethionine
   L-Methionine [boundary] ⇌ L-Methionine [cytosol]

69. t_LPhenylalanine
   L-Phenylalanine [boundary] ⇌ L-Phenylalanine [cytosol]

70. t_LThreonine
   L-Threonine [boundary] ⇌ L-Threonine [cytosol]

71. t_LTryptophan
   L-Tryptophan [boundary] ⇌ L-Tryptophan [cytosol]

72. t_LTyrosine
   L-Tyrosine [boundary] ⇌ L-Tyrosine [cytosol]

73. t_LValine
   L-Valine [boundary] ⇌ L-Valine [cytosol]

74. t_Maltose
   Maltose [boundary] ⇌ Maltose [cytosol]

75. t_Niacin
   Niacin [boundary] ⇌ Niacin [cytosol]

76. t_Ornithine
   Ornithine [boundary] ⇌ Ornithine [cytosol]

77. t_PPi
   PPi [boundary] ⇌ PPi [cytosol]

78. t_Pyridoxol
   Pyridoxol [boundary] ⇌ Pyridoxol [cytosol]

79. t_XAN
   XAN [boundary] ⇌ XAN [cytosol]

80. t_(R)3Hydroxybutanoate
   (R)-3-Hydroxybutanoate [boundary] ⇌ (R)-3-Hydroxybutanoate [cytosol]

81. t_5Deoxyadenosine
   5'-Deoxyadenosine [boundary] ⇌ 5'-Deoxyadenosine [cytosol]

82. t_Acetoacetate
   Acetoacetate [boundary] ⇌ Acetoacetate [cytosol]

83. t_Calomide
   Calomide [boundary] ⇌ Calomide [cytosol]

84. t_Carnosine
   Carnosine [boundary] ⇌ Carnosine [cytosol]

85. t_Cbl
   Cbl [boundary] ⇌ Cbl [cytosol]

86. t_Citrate
   Citrate [boundary] ⇌ Citrate [cytosol]

87. t_CysGly
   Cys-Gly [boundary] ⇌ Cys-Gly [cytosol]

88. t_Dulcose
   Dulcose [boundary] ⇌ Dulcose [cytosol]

89. t_Glycine
   Glycine [boundary] ⇌ Glycine [cytosol]

90. t_Glycolaldehyde
   Glycolaldehyde [boundary] ⇌ Glycolaldehyde [cytosol]

91. t_LProline
   L-Proline [boundary] ⇌ L-Proline [cytosol]

92. t_Maltohexaose
   Maltohexaose [boundary] ⇌ Maltohexaose [cytosol]

93. t_Methanol
   Methanol [boundary] ⇌ Methanol [cytosol]

94. t_NAcetylDglucosamine
   N-Acetyl-D-glucosamine [boundary] ⇌ N-Acetyl-D-glucosamine [cytosol]

95. t_Putrescine
   Putrescine [boundary] ⇌ Putrescine [cytosol]

96. t_Pyridoxal
   Pyridoxal [boundary] ⇌ Pyridoxal [cytosol]

97. t_Riboflavin
   Riboflavin [boundary] ⇌ Riboflavin [cytosol]

98. t_Sorbitol
   Sorbitol [boundary] ⇌ Sorbitol [cytosol]

99. t_Spermidine
   Spermidine [boundary] ⇌ Spermidine [cytosol]

100. t_Sucrose
   Sucrose [boundary] ⇌ Sucrose [cytosol]

101. t_Taurine
   Taurine [boundary] ⇌ Taurine [cytosol]

102. t_Thiamin
   Thiamin [boundary] ⇌ Thiamin [cytosol]

103. t_TRHL
   TRHL [boundary] ⇌ TRHL [cytosol]

104. t_Uracil
   Uracil [boundary] ⇌ Uracil [cytosol]

105. t_Uridine
   Uridine [boundary] ⇌ Uridine [cytosol]

106. t_Mn2+
   Mn2+ [boundary] ⇌ Mn2+ [cytosol]

107. t_Formaldehyde
   Formaldehyde [boundary] ⇌ Formaldehyde [cytosol]

108. t_Fumarate
   Fumarate [boundary] ⇌ Fumarate [cytosol]

109. t_Oxidized glutathione
   Oxidized glutathione [boundary] ⇌ Oxidized glutathione [cytosol]

110. t_Adenine
   Adenine [boundary] ⇌ Adenine [cytosol]

111. t_Nicotinamide
   Nicotinamide [boundary] ⇌ Nicotinamide [cytosol]

112. t_Co2+
   Co2+ [boundary] ⇌ Co2+ [cytosol]

113. t_D-Arabinose
   D-Arabinose [boundary] ⇌ D-Arabinose [cytosol]

114. t_D-Glutamate
   D-Glutamate [boundary] ⇌ D-Glutamate [cytosol]

115. t_Nitrate
   Nitrate [boundary] ⇌ Nitrate [cytosol]

116. t_Chorismate
   Chorismate [boundary] ⇌ Chorismate [cytosol]

117. t_Folate
   Folate [boundary] ⇌ Folate [cytosol]

118. t_N-Acetyl-D-mannosamine
   N-Acetyl-D-mannosamine [boundary] ⇌ N-Acetyl-D-mannosamine [cytosol]

119. t_Siroheme
   Siroheme [boundary] ⇌ Siroheme [cytosol]

120. t_Menaquinone 7
   Menaquinone 7 [boundary] ⇌ Menaquinone 7 [cytosol]

121. NADH dehydrogenase (menaquinone-7 & 4 protons), EC 1.6.5.3
   NADH [cytosol] + 5 H+ [cytosol] + Menaquinone 7 [cytosol] → NAD [cytosol] + mql7 [cytosol] + 4 H+ [extracellularC]

122. NADH dehydrogenase (Menaquinone 7 & 2 protons)
   NADH [cytosol] + 3 H+ [cytosol] + Menaquinone 7 [cytosol] → NAD [cytosol] + mql7 [cytosol] + 2 H+ [extracellularC]

123. t_2-Demethylmenaquinone 8
   2-Demethylmenaquinone 8 [boundary] ⇌ 2-Demethylmenaquinone 8 [cytosol]

124. NADH dehydrogenase (demethylmenaquinone-8 & 3 protons) (periplasm), EC 1.6.5.3
   NADH [cytosol] + 2-Demethylmenaquinone 8 [cytosol] + H+ [extracellularC] → NAD [cytosol] + 2-Demethylmenaquinol 8 [cytosol]

125. NADH dehydrogenase (demethylmenaquinone-8 & 2.8 protons), EC 1.6.5.3
   NADH [cytosol] + 3.8 H+ [cytosol] + 2-Demethylmenaquinone 8 [cytosol] → NAD [cytosol] + 2-Demethylmenaquinol 8 [cytosol] + 2.8 H+ [extracellularC]

126. t_Menaquinone 8
   Menaquinone 8 [boundary] ⇌ Menaquinone 8 [cytosol]

127. NADH dehydrogenase (menaquinone-8 & 3 protons) (periplasm), EC 1.6.5.3
   NADH [cytosol] + 4 H+ [cytosol] + Menaquinone 8 [cytosol] → NAD [cytosol] + Menaquinol 8 [cytosol] + 3 H+ [extracellularC]

128. NADH dehydrogenase (menaquinone-8 & 2 protons), EC 1.6.5.3
   NADH [cytosol] + 3 H+ [cytosol] + Menaquinone 8 [cytosol] → NAD [cytosol] + Menaquinol 8 [cytosol] + 2 H+ [extracellularC]

129. t_Ubiquinone-8
   Ubiquinone-8 [boundary] ⇌ Ubiquinone-8 [cytosol]

130. t_2-Oxobutyrate
   2-Oxobutyrate [boundary] ⇌ 2-Oxobutyrate [cytosol]

131. t_3MOP
   3MOP [boundary] ⇌ 3MOP [cytosol]

132. t_ABEE
   ABEE [boundary] ⇌ ABEE [cytosol]

133. t_Neu5Ac
   Neu5Ac [boundary] ⇌ Neu5Ac [cytosol]

134. t_Glycerol-3-phosphate
   Glycerol-3-phosphate [boundary] ⇌ Glycerol-3-phosphate [cytosol]

135. t_H+
   H+ [boundary] ⇌ H+ [cytosol]

136. t_indol
   indol [boundary] ⇌ indol [cytosol]

137. t_Nicotinamide ribonucleotide
   Nicotinamide ribonucleotide [boundary] ⇌ Nicotinamide ribonucleotide [cytosol]

138. t_PAN
   PAN [boundary] ⇌ PAN [cytosol]

139. t_Pyridoxal phosphate
   Pyridoxal phosphate [boundary] ⇌ Pyridoxal phosphate [cytosol]

140. t_Zn2+
   Zn2+ [boundary] ⇌ Zn2+ [cytosol]

141. t_1,2-Diacyl-sn-glycerol dioctadecanoyl
   1,2-Diacyl-sn-glycerol dioctadecanoyl [boundary] ⇌ 1,2-Diacyl-sn-glycerol dioctadecanoyl [cytosol]

142. t_meso-2,6-Diaminopimelate
   meso-2,6-Diaminopimelate [boundary] ⇌ meso-2,6-Diaminopimelate [cytosol]

143. t_L-Serine
   L-Serine [boundary] ⇌ L-Serine [cytosol]

144. t_D-Fructose
   D-Fructose [boundary] ⇌ D-Fructose [cytosol]

145. t_D-Mannose
   D-Mannose [boundary] ⇌ D-Mannose [cytosol]

146. t_D-Mannitol
   D-Mannitol [boundary] ⇌ D-Mannitol [cytosol]

147. t_L-Rhamnose
   L-Rhamnose [boundary] ⇌ L-Rhamnose [cytosol]

148. t_beta D-Galactose
   beta D-Galactose [boundary] ⇌ beta D-Galactose [cytosol]

149. t_L-Fucose
   L-Fucose [boundary] ⇌ L-Fucose [cytosol]

150. t_Arabinan
   Arabinan [boundary] ⇌ Arabinan [cytosol]

151. t_Starch
   Starch [boundary] ⇌ Starch [cytosol]

152. t_octanoate
   octanoate [boundary] ⇌ octanoate [cytosol]

153. t_Melibiose
   Melibiose [boundary] ⇌ Melibiose [cytosol]

154. t_Amylose
   Amylose [boundary] ⇌ Amylose [cytosol]

155. t_Raffinose_Melitose
   Melitose [boundary] ⇌ Melitose [cytosol]

156. t_Isovaleric_acid
   Isovaleric acid [boundary] ⇌ Isovaleric acid [cytosol]

157. t_H2O2
   H2O2 [boundary] ⇌ H2O2 [cytosol]

158. NADH dehydrogenase (ubiquinone-8 & 3 protons) (periplasm), EC 1.6.5.3
   NADH [cytosol] + 4 H+ [cytosol] + Ubiquinone-8 [cytosol] → NAD [cytosol] + Ubiquinol-8 [cytosol] + 3 H+ [extracellularC]

159. NADH:ubiquinone oxidoreductase, EC 1.6.5.3, 1.6.99.3
   QH2 [cytosol] → Q [cytosol] + 2 H+ [extracellularC]

160. NADH dehydrogenase (ubiquinone-8 & 4 protons), EC 1.6.5.3
   NADH [cytosol] + 5 H+ [cytosol] + Ubiquinone-8 [cytosol] → NAD [cytosol] + Ubiquinol-8 [cytosol] + 4 H+ [extracellularC]

161. NADH dehydrogenase (methylmenaquinone-7 & 4 protons), EC 1.6.5.3
   NADH [cytosol] + 5 H+ [cytosol] + methylmenaquinone 7 [cytosol] → NAD [cytosol] + methymenaquinol 7 [cytosol] + 4 H+ [extracellularC]

162. NADH dehydrogenase (ubiquinone-8 & 3.5 protons), EC 1.6.5.3
   NADH [cytosol] + 4.5 H+ [cytosol] + Ubiquinone-8 [cytosol] → NAD [cytosol] + Ubiquinol-8 [cytosol] + 3.5 H+ [extracellularC]

163. t_Sulfite
   Sulfite [boundary] ⇌ Sulfite [cytosol]

164. t_Nitrogen
   N2 [boundary] ⇌ N2 [cytosol]